A KEGG organism pathway
Organism: Monodelphis domestica (gray short-tailed opossum) (Eukaryotes > Animals > Mammals > Didelphimorphia)
Genes are placed on KEGG's reference pathway by orthology. The organism may not use every step.

Interactions and regulation (reference wiring, genes placed by orthology)
  WNT1 group (WNT1, WNT2, WNT2B, WNT3, WNT3A, WNT4, WNT5A, WNT5B, WNT6, WNT7B, WNT7A, WNT8A, WNT8B, WNT9B, WNT9A, WNT10A, WNT11, WNT16) activates FZD7 group (FZD7, FZD1, FZD2, FZD3, FZD4, FZD5, FZD8, FZD6, FZD10, FZD9).
  FZD7 group activates DVL1/DVL3/DVL2.
  DVL1/DVL3/DVL2 inhibits GSK3B.
  The complex of GSK3B + AXIN1/AXIN2 + APC/APC2 inhibits CTNNB1.
  The complex of PARD6G/PARD6A/PARD6B + PRKCI group (PRKCI, PRKCZ, 100020001 [PRKCZ], 100020306 [PRKCZ], 100617582 [PRKCZ], 103103873 [PRKCZ]) + CDC42/100009767 [CDC42] + PARD3 binds the complex of MAGI1 + PTEN.
  UBE3A inhibits the complex of PATJ + PALS1, the complex of MAGI1 + PTEN and the complex of SCRIB + DLG1/DLG2/DLG3 + LLGL1/LLGL2.
  TLR3 activates TICAM1.
  TICAM1 activates TRAF3.
  TRAF3 activates IKBKE.
  IKBKE activates IRF3.
  IRF3 induces expression of IFNB1.
  UBE3A activates CTNNB1.
  CTNNB1 binds TERT.
  TERT binds TCF7/TCF7L1/TCF7L2.
  CREBBP/EP300 activates TP53.
  TADA3 activates TP53.
  VWF group (VWF, THBS1, COMP, THBS3, THBS4, THBS2, FN1, COL1A1, COL1A2, COL2A1, COL4A3, COL4A4, COL4A2, COL4A1, COL4A5, COL6A3, COL6A2, COL6A6, COL6A5, COL6A1, COL9A1, COL9A3, COL9A2, LAMA1, LAMA2, LAMA3, LAMA5, LAMA4, LAMB1, LAMB2, LAMB3, LAMB4, LAMC1, LAMC2, LAMC3, CHAD, RELN, SPP1, VTN, TNC, TNN, TNR, TNXB, IBSP, 100030437 [COL6A], 100619627 [LAMB2]) activates the complex of ITGA1 group (ITGA1, ITGA2, ITGA2B, ITGA3, ITGA4, ITGA6, ITGA8, ITGA9, ITGA10, ITGA11, ITGAV) + ITGB1 group (ITGB1, ITGB3, ITGB4, ITGB5, ITGB6, ITGB8) + PTK2.
  TNF activates TNFRSF1A.
  TRADD activates FADD.
  FADD activates CASP18/CASP8.
  CASP18/CASP8 activates CASP3/654275 [CASP3].
  PTK2 activates PXN.
  PTEN inhibits Phosphatidylinositol-3,4,5-trisphosphate.
  Phosphatidylinositol-3,4,5-trisphosphate activates AKT2/AKT1/AKT3.
  AKT2/AKT1/AKT3 inhibits the complex of TSC1 + TSC2 and FOXO1.
  AKT2/AKT1/AKT3 inhibits BAD and GSK3B by phosphorylation.
  AKT2/AKT1/AKT3 activates IKBKG/CHUK/IKBKB and MDM2/103092862 [MDM2] by phosphorylation.
  AKT2/AKT1/AKT3 indirectly activates VEGFA.
  The complex of TSC1 + TSC2 inhibits RHEB.
  RHEB activates MTOR.
  MTOR activates RPS6KB1/RPS6KB2/100011566 [RPS6KB] by phosphorylation.
  MTOR inhibits EIF4EBP1 by phosphorylation.
  IKBKG/CHUK/IKBKB indirectly activates NFKB1/RELA.
  GSK3B inhibits CCND1 by phosphorylation.
  FOXO1 induces expression of CDKN1B and CDKN1A.
  CDKN1A inhibits CCNE1/CCNE2/100030421 [CCNE].
  CCNE1/CCNE2/100030421 [CCNE] activates RB1/RBL1/RBL2.
  RB1/RBL1/RBL2 dissociates from E2F1.
  E2F1 induces expression of CCNA2/CCNA1 and CCNE1/CCNE2/100030421 [CCNE].
  CDKN1B inhibits the complex of CDK6 + CCND1/CCND2/CCND3 and CCNE1/CCNE2/100030421 [CCNE].
  The complex of CDK6 + CCND1/CCND2/CCND3 activates RB1/RBL1/RBL2.
  MDM2/103092862 [MDM2] inhibits TP53.
  UBE3A inhibits the complex of TSC1 + TSC2 by phosphorylation.
  PPP2CB group (PPP2CB, PPP2CA, PPP2R1B, PPP2R1A, PPP2R2C, PPP2R2A, PPP2R2B, PPP2R2D, PPP2R3B, PPP2R3C, PPP2R3A, PPP2R5D, PPP2R5A, PPP2R5C, PPP2R5E) inhibits AKT2/AKT1/AKT3.
  UBE3A inhibits TP53.
  TP53 induces expression of CDKN1B and CDKN1A.
  PSMC1 activates RB1/RBL1/RBL2.
  PDGFRB activates PIK3CA group (PIK3CA, PIK3CB, PIK3CD, PIK3R5, PIK3R1, PIK3R2, PIK3R3) and GRB2.
  PIK3CA group activates Phosphatidylinositol-3,4,5-trisphosphate.
  GRB2 activates SOS2/SOS1.
  SOS2/SOS1 activates HRAS group (HRAS, KRAS, NRAS, 100022523 [NRAS]).
  HRAS group activates RAF1.
  RAF1 activates MAP2K1/MAP2K2 by phosphorylation.
  MAP2K1/MAP2K2 activates MAPK3/MAPK1 by phosphorylation.
  EGF activates EGFR.
  EGFR activates GRB2.
  EGFR induces expression of PTGS2.
  EGFR indirectly activates PIK3CA group.
  PTGS2 activates Prostaglandin E2.
  ATP6V1A group (ATP6V1A, ATP6V1B2, ATP6V1B1, ATP6V1C1, ATP6V1C2, ATP6V1D, ATP6V1E1, ATP6V1F, ATP6V1G1, ATP6V1G2, ATP6V1G3, ATP6V1H, ATP6V0A1, TCIRG1, ATP6V0A4, ATP6V0A2, ATP6V0D1, ATP6V0D2, ATP6V0E2, ATP6V0E1, ATP6V0C, ATP6V0B, ATP6AP1, 100022215 [ATPeV1C], 100024773 [ATPeV1D], 103094341 [ATPeV1G], 100018100 [ATPeV0C], 100020212 [ATPeV0C]) inhibits EGFR.
  UBE3A inhibits NFX1.
  NFX1 represses expression of TERT.
  The complex of HDAC2/HDAC1 + CHD4 inhibits IRF1.
  IRF1 induces expression of IFNB1.
  Prostaglandin E2 activates PTGER4.
  PTGER4 activates GNAS/100029582 [GNAS].
  GNAS/100029582 [GNAS] indirectly activates 3',5'-Cyclic AMP.
  3',5'-Cyclic AMP activates PRKACB/PRKACA/100032298 [PKA].
  PRKACB/PRKACA/100032298 [PKA] activates CREB1 group (CREB1, CREB3L1, CREB3L2, CREB3L4, CREB3L3, CREB3, CREB5).
  PRKACB/PRKACA/100032298 [PKA] inhibits BAX by phosphorylation.
  CREB1 group induces expression of PTGER4.
  IFN3 group (IFN3, IFN7, IFN4, IFN2, IFNB1, 100021368 [IFNA], 100021419 [IFNA], 100021467 [IFNA]) activates IFNAR2.
  IFNAR2 binds JAK1 and TYK2.
  IRF9 binds STAT1.
  STAT1 induces expression of EIF2AK2 and ISG15.
  JAG1 activates NOTCH1 group (NOTCH1, NOTCH2, NOTCH3, NOTCH4).
  LFNG/MFNG/RFNG inhibits NOTCH1 group.
  The complex of NFX1 + PSEN1 indirectly induces expression of NOTCH1 group.
  The complex of NOTCH1 group + RBPJ/RBPJL + MAML2/MAML3/MAML1 induces expression of HES1 group (HES1, HES4, HES7, HES6, HES2, HES5, 100027956 [HES5]) and HEY1/HEY2/HEYL.

Genes
  WNT2 (100011991): Wnt family member 2 [K00182]
  WNT2B (100033140): Wnt family member 2B [K00182]
  WNT3 (100024702): Wnt family member 3 [K00312]
  WNT3A (100025651): Wnt family member 3A [K00312]
  WNT4 (100026048): Wnt family member 4 [K00408]
  WNT5A (100012859): Wnt family member 5A [K00444]
  WNT5B (100021212): Wnt family member 5B [K00444]
  WNT6 (100010861): Wnt family member 6 [K00445]
  WNT7B (100014091): Wnt family member 7B [K00572]
  WNT7A (100028905): Wnt family member 7A [K00572]
  WNT8A (100024816): Wnt family member 8A [K00714]
  WNT8B (100027787): Wnt family member 8B [K00714]
  PKM (100017841): pyruvate kinase, muscle [K00873; EC 2.7.1.40]
  PIK3CA (100010412): phosphatidylinositol-4,5-bisphosphate 3-kinase catalytic subunit alpha [K00922; EC 2.7.1.153]
  PIK3CB (100017332): phosphatidylinositol-4,5-bisphosphate 3-kinase catalytic subunit beta [K00922; EC 2.7.1.153]
  PIK3CD (100024769): phosphatidylinositol-4,5-bisphosphate 3-kinase catalytic subunit delta [K00922; EC 2.7.1.153]
  WNT9B (100024657): Wnt family member 9B [K01064]
  WNT9A (100025627): Wnt family member 9A [K01064]
  PTEN (100013036): phosphatase and tensin homolog [K01110; EC 3.1.3.16, 3.1.3.48, 3.1.3.67]
  WNT10A (100010973): Wnt family member 10A [K01357]
  WNT11 (100028529): Wnt family member 11 [K01384]
  WNT16 (100012964): Wnt family member 16 [K01558]
  APC (100013592): APC, WNT signaling pathway regulator [K02085]
  APC2 (100020785): APC2, WNT signaling pathway regulator [K02085]
  CDK6 (100021675): cyclin dependent kinase 6 [K02091; EC 2.7.11.22]
  CTNNB1 (100022896): catenin beta 1 [K02105]
  ATP6V1H (100030250): ATPase H+ transporting V1 subunit H [K02144]
  ATP6V1A (100011348): ATPase H+ transporting V1 subunit [K02145; EC 7.1.2.2]
  ATP6V0D1 (100015943): ATPase H+ transporting V0 subunit d1 [K02146]
  ATP6V0D2 (100029051): ATPase H+ transporting V0 subunit d2 [K02146]
  ATP6V1B2 (100033071): ATPase H+ transporting V1 subunit B2 [K02147]
  ATP6V1B1 (103106012): ATPase H+ transporting V1 subunit B1 [K02147]
  100022215: V-type proton ATPase subunit [K02148]
  ATP6V1C1 (100023892): ATPase H+ transporting V1 subunit C1 [K02148]
  ATP6V1C2 (100031954): ATPase H+ transporting V1 subunit C2 [K02148]
  ATP6V1D (100023064): ATPase H+ transporting V1 subunit [K02149]
  100024773: V-type proton ATPase subunit D-like [K02149]
  ATP6V1E1 (100017871): ATPase H+ transporting V1 subunit E1 [K02150]
  ATP6V1F (100019379): ATPase H+ transporting V1 subunit F [K02151]
  ATP6V1G1 (100012309): ATPase H+ transporting V1 subunit G1 [K02152]
  ATP6V1G2 (100022981): ATPase H+ transporting V1 subunit G2 [K02152]
  ATP6V1G3 (100026872): ATPase H+ transporting V1 subunit G3 [K02152]
  103094341: V-type proton ATPase subunit G 1-like [K02152]
  ATP6V0E2 (100014094): ATPase H+ transporting V0 subunit e2 [K02153]
  ATP6V0E1 (100031283): ATPase H+ transporting V0 subunit e1 [K02153]
  ATP6V0A1 (100011213): ATPase H+ transporting V0 subunit a1 [K02154]
  TCIRG1 (100013156): T-cell immune regulator 1, ATPase H+ transporting V0 subunit a3 [K02154]
  ATP6V0A4 (100017370): ATPase H+ transporting V0 subunit a4 [K02154]
  ATP6V0A2 (103101820): ATPase H+ transporting V0 subunit a2 [K02154]
  ATP6V0C (100014289): ATPase H+ transporting V0 subunit c [K02155]
  100018100: V-type proton ATPase 16 kDa proteolipid subunit-like [K02155]
  100020212: V-type proton ATPase 16 kDa proteolipid subunit-like [K02155]
  AXIN1 (100016298): axin 1 [K02157]
  BAD (100031246): BCL2 associated agonist of cell death [K02158]
  BAX (100030412): BCL2 associated X, apoptosis regulator [K02159]
  CASP3 (654273): caspase 3 [K02187; EC 3.4.22.56]
  654275: caspase-3-like protein 2 [K02187; EC 3.4.22.56]
  FZD2 (100023490): frizzled class receptor 2 [K02235]
  FZD3 (100030835): frizzled class receptor 3 [K02329]
  DVL1 (100010047): dishevelled segment polarity protein 1 [K02353]
  DVL3 (100022768): dishevelled segment polarity protein 3 [K02353]
  DVL2 (100617787): dishevelled segment polarity protein 2 [K02353]
  FZD4 (100025855): frizzled class receptor 4 [K02354]
  FADD (100031941): Fas associated via death domain [K02373]
  FZD5 (100016198): frizzled class receptor 5 [K02375]
  FZD8 (100018016): frizzled class receptor 8 [K02375]
  FZD6 (100023959): frizzled class receptor 6 [K02376]
  FZD7 (100019281): frizzled class receptor 7 [K02432]
  FZD1 (100027981): frizzled class receptor 1 [K02432]
  NFKB1 (100014446): nuclear factor kappa [K02580]
  NOTCH1 (100616999): notch 1 [K02599]
  TCF7 (100017589): transcription factor 7 (T-cell specific, HMG-box) [K02620]
  PIK3R5 (100012464): phosphoinositide-3-kinase regulatory subunit 5 [K02649]
  PIK3R1 (100019317): phosphoinositide-3-kinase regulatory subunit 1 [K02649]
  PIK3R2 (100032726): phosphoinositide-3-kinase regulatory subunit 2 [K02649]
  PIK3R3 (100616957): phosphoinositide-3-kinase regulatory subunit 3 [K02649]
  HRAS (100032921): HRas proto-oncogene, GTPase [K02833]
  FZD10 (100028967): frizzled class receptor 10 [K02842]
  FZD9 (100029447): frizzled class receptor 9 [K02842]
  PSMC1 (100018501): proteasome 26S subunit, ATPase 1 [K03062]
  GSK3B (100012447): glycogen synthase kinase 3 beta [K03083; EC 2.7.11.26]
  SOS2 (100029256): SOS Ras/Rho guanine nucleotide exchange factor 2 [K03099]
  SOS1 (100618058): SOS Ras/Rac guanine nucleotide exchange factor 1 [K03099]
  TBPL2 (100025773): TATA-box binding protein like 2 [K03120]
  TBP (100028736): TATA-box binding protein [K03120]
  TBPL1 (100031385): TATA-box binding protein like 1 [K03120]
  TNF (100023069): tumor necrosis factor [K03156]
  TNFRSF1A (103104450): TNF receptor superfamily member 1A [K03158]
  TRADD (100019832): TNFRSF1A associated via death domain [K03171]
  TRAF3 (100017361): TNF receptor associated factor 3 [K03174]
  WNT1 (100032741): Wnt family member 1 [K03209]
  PPP2R1B (100026516): protein phosphatase 2 scaffold subunit Abeta [K03456]
  PPP2R1A (100028805): protein phosphatase 2 scaffold subunit Aalpha [K03456]
  ATP6V0B (100617761): ATPase H+ transporting V0 subunit b [K03661]
  ATP6AP1 (100022428): ATPase H+ transporting accessory protein 1 [K03662]
  VWF (100014453): von Willebrand factor [K03900]
  PARD3 (100022889): par-3 family cell polarity regulator [K04237]
  PTGER4 (100018547): prostaglandin E receptor 4 [K04261]
  PRKACB (100011211): protein kinase cAMP-activated catalytic subunit beta [K04345; EC 2.7.11.11]
  PRKACA (100026861): protein kinase cAMP-activated catalytic subunit alpha [K04345; EC 2.7.11.11]
  100032298: cAMP-dependent protein kinase catalytic subunit alpha [K04345; EC 2.7.11.11]
  PPP2R2C (100014202): protein phosphatase 2 regulatory subunit Bgamma [K04354]
  PPP2R2A (100018121): protein phosphatase 2 regulatory subunit Balpha [K04354]
  PPP2R2B (100023749): protein phosphatase 2 regulatory subunit Bbeta [K04354]
  PPP2R2D (100023958): serine/threonine-protein phosphatase 2A 55 kDa regulatory subunit [K04354]
  EGF (100619143): epidermal growth factor [K04357]
  EGFR (100029625): epidermal growth factor receptor [K04361; EC 2.7.10.1]
  GRB2 (100022894): growth factor receptor bound protein 2 [K04364]
  RAF1 (100015410): Raf-1 proto-oncogene, serine/threonine kinase [K04366; EC 2.7.11.1]
  MAP2K1 (100018410): mitogen-activated protein kinase kinase 1 [K04368; EC 2.7.12.2]
  MAP2K2 (100018044): mitogen-activated protein kinase kinase 2 [K04369; EC 2.7.12.2]
  MAPK3 (100012916): mitogen-activated protein kinase 3 [K04371; EC 2.7.11.24]
  MAPK1 (100028096): mitogen-activated protein kinase 1 [K04371; EC 2.7.11.24]
  PPP2CB (100012652): protein phosphatase 2 catalytic subunit beta [K04382; EC 3.1.3.16]
  PPP2CA (100017519): protein phosphatase 2 catalytic subunit alpha [K04382; EC 3.1.3.16]
  AXIN2 (100024610): axin 2 [K04385]
  100009767: cell division control protein 42 homolog [K04393]
  CDC42 (100023099): cell division cycle 42 [K04393]
  CASP18 (100017025): caspase-18 [K04398; EC 3.4.22.61]
  CASP8 (100617599): caspase-8 [K04398; EC 3.4.22.61]
  TP53 (497248): tumor protein p53 [K04451]
  AKT2 (100014564): AKT serine/threonine kinase 2 [K04456; EC 2.7.11.1]
  AKT1 (100019947): AKT serine/threonine kinase 1 [K04456; EC 2.7.11.1]
  AKT3 (100027373): AKT serine/threonine kinase 3 [K04456; EC 2.7.11.1]
  CHUK (100027952): conserved helix-loop-helix ubiquitous kinase [K04467; EC 2.7.11.10]
  TCF7L1 (100030368): transcription factor 7 like 1 [K04490]
  TCF7L2 (100021451): transcription factor 7 like 2 [K04491]
  CREBBP (100013876): CREB binding protein [K04498; EC 2.3.1.48]
  EP300 (100028102): E1A binding protein p300 [K04498; EC 2.3.1.48]
  CCND1 (100013257): cyclin D1 [K04503]
  PSEN1 (100019628): presenilin 1 [K04505; EC 3.4.23.-]
  GNAS (100021523): GNAS complex locus [K04632]
  100029582: guanine nucleotide-binding protein G(s) subunit alpha [K04632]
  COMP (100016186): cartilage oligomeric matrix protein [K04659]
  THBS3 (100022025): thrombospondin 3 [K04659]
  THBS4 (100032579): thrombospondin 4 [K04659]
  THBS2 (100032659): thrombospondin 2 [K04659]
  RBL1 (100029326): RB transcriptional corepressor like 1 [K04681]
  RPS6KB1 (100010269): ribosomal protein S6 kinase B1 [K04688; EC 2.7.11.1]
  100011566: ribosomal protein S6 kinase beta-1-like [K04688; EC 2.7.11.1]
  RPS6KB2 (100014573): ribosomal protein S6 kinase B2 [K04688; EC 2.7.11.1]
  IRF9 (100030758): interferon regulatory factor 9 [K04693]
  ATM (100026797): ATM serine/threonine kinase [K04728; EC 2.7.11.1]
  RELA (100030053): RELA proto-oncogene, NF-kB subunit [K04735]
  PDGFRB (100028943): platelet derived growth factor receptor beta [K05089; EC 2.7.10.1]
  IFNAR2 (103092556): interferon alpha and beta receptor subunit 2 [K05131]
  TLR3 (100014223): toll like receptor 3 [K05401]
  IRF3 (100030239): interferon regulatory factor 3 [K05411]
  IFN3 (100021290): type I interferon 3 [K05414]
  IFN7 (100021311): type I interferon 7 [K05414]
  IFN4 (100021340): type I interferon 4 [K05414]
  100021368: interferon tau-2-like [K05414]
  100021419: interferon tau-2-like [K05414]
  100021467: interferon alpha-16-like [K05414]
  IFN2 (100021487): type I interferon 2 [K05414]
  IFNB1 (100021258): interferon beta [K05415]
  VEGFA (100012132): vascular endothelial growth factor [K05448]
  MAGI1 (100011484): membrane associated guanylate kinase, WW and PDZ domain containing 1 [K05631]
  LAMC1 (100023945): laminin subunit gamma 1 [K05635]
  LAMB1 (100010605): laminin subunit beta 1 [K05636]
  LAMA1 (100015923): laminin subunit alpha 1 [K05637]
  LAMA2 (100030895): laminin subunit alpha 2 [K05637]
  FN1 (100014118): fibronectin 1 [K05717]
  ITGB1 (100018342): integrin subunit beta 1 [K05719]
  PTK2 (100027188): protein tyrosine kinase 2 [K05725; EC 2.7.10.2]
  PXN (100024494): paxillin [K05760]
  TICAM1 (100023610): toll like receptor adaptor molecule 1 [K05842]
  CREB1 (100014049): cAMP responsive element binding protein 1 [K05870]
  LFNG (100012518): LFNG O-fucosylpeptide 3-beta-N-acetylglucosaminyltransferase [K05948; EC 2.4.1.222]
  MFNG (100025532): MFNG O-fucosylpeptide 3-beta-N-acetylglucosaminyltransferase [K05948; EC 2.4.1.222]
  RFNG (100029839): RFNG O-fucosylpeptide 3-beta-N-acetylglucosaminyltransferase [K05948; EC 2.4.1.222]
  JAG1 (100033275): jagged 1 [K06052]
  RBPJ (100012090): recombination signal binding protein for immunoglobulin kappa J region [K06053]
  RBPJL (100029959): recombination signal binding protein for immunoglobulin kappa J region like [K06053]
  HES1 (100011897): hes family bHLH transcription factor 1 [K06054]
  HES4 (100027474): hes family bHLH transcription factor 4 [K06054]
  HES5 (100027928): hes family bHLH transcription factor 5 [K06055]
  100027956: transcription factor HES-5-like [K06055]
  MAML2 (100013015): mastermind like transcriptional coactivator 2 [K06061]
  MAML3 (100027357): mastermind like transcriptional coactivator 3 [K06061]
  MAML1 (100032165): mastermind like transcriptional coactivator 1 [K06061]
  HDAC2 (100022756): histone deacetylase 2 [K06067; EC 3.5.1.98]
  HDAC1 (100032301): histone deacetylase 1 [K06067; EC 3.5.1.98]
  PRKCI (100010646): protein kinase [K06069; EC 2.7.11.13]
  PALS1 (100023041): membrane palmitoylated protein 5 [K06091]
  PATJ (100031754): PATJ, crumbs cell polarity complex component [K06092]
  PARD6G (100017248): par-6 family cell polarity regulator gamma [K06093]
  PARD6A (100021195): par-6 family cell polarity regulator alpha [K06093]
  PARD6B (100022922): par-6 family cell polarity regulator beta [K06093]
  LLGL1 (100015630): LLGL1, scribble cell polarity complex component [K06094]
  LLGL2 (100027295): LLGL2, scribble cell polarity complex component [K06094]
  COL1A1 (100019354): collagen type I alpha 1 chain [K06236]
  COL1A2 (100032285): collagen alpha-2(I) chain-like [K06236]
  COL4A3 (100021663): collagen type IV alpha 3 chain [K06237]
  COL4A4 (100021728): collagen type IV alpha 4 chain [K06237]
  COL4A2 (100023678): collagen type IV alpha 2 chain [K06237]
  COL4A1 (100023705): collagen type IV alpha 1 chain [K06237]
  COL4A5 (100025514): collagen alpha-5(IV) chain [K06237]
  COL6A3 (100017951): collagen type VI alpha 3 chain [K06238]
  COL6A2 (100026420): collagen type VI alpha 2 chain [K06238]
  COL6A6 (100030389): collagen type VI alpha 6 chain [K06238]
  COL6A5 (100030416): collagen alpha-5(VI) chain [K06238]
  100030437: collagen alpha-4(VI) chain-like [K06238]
  COL6A1 (100617956): collagen type VI alpha 1 chain [K06238]
  LAMA3 (100011544): laminin subunit alpha 3 [K06240]
  LAMA5 (100026192): laminin subunit alpha 5 [K06240]
  LAMA4 (100029499): laminin subunit alpha 4 [K06241]
  LAMB2 (100027514): laminin subunit beta 2 [K06243]
  100619627: laminin subunit beta-2-like [K06243]
  LAMB3 (100021649): laminin subunit beta 3 [K06244]
  LAMB4 (100010505): laminin subunit beta 4 [K06245]
  LAMC2 (100023967): laminin subunit gamma 2 [K06246]
  LAMC3 (100015877): laminin subunit gamma 3 [K06247]
  CHAD (100617168): chondroadherin [K06248]
  RELN (100013879): reelin [K06249; EC 3.4.21.-]
  SPP1 (100016723): secreted phosphoprotein 1 [K06250]
  VTN (100024550): vitronectin [K06251]
  TNC (100013925): tenascin [K06252]
  TNN (100021303): tenascin N [K06252]
  TNR (100021328): tenascin R [K06252]
  TNXB (100025581): tenascin XB [K06252]
  IBSP (100013715): integrin binding sialoprotein [K06253]
  ITGA2B (100023354): integrin subunit alpha 2b [K06476]
  ITGA1 (100031492): integrin subunit alpha 1 [K06480]
  ITGA2 (100031498): integrin subunit alpha 2 [K06481]
  ITGA3 (100022489): integrin subunit alpha 3 [K06482]
  ITGA4 (100027449): integrin subunit alpha 4 [K06483]
  ITGA6 (100018376): integrin subunit alpha 6 [K06485]
  ITGAV (100028127): integrin subunit alpha V [K06487]
  ITGB3 (100025359): integrin subunit beta 3 [K06493]
  ITGB4 (100027264): integrin subunit beta 4 [K06525]
  ITGA8 (100027090): integrin subunit alpha 8 [K06584]
  ITGA9 (100019816): integrin subunit alpha 9 [K06585]
  ITGA10 (100014893): integrin subunit alpha 10 [K06586]
  ITGA11 (100025947): integrin subunit alpha 11 [K06587]
  ITGB5 (100020074): integrin subunit beta 5 [K06588]
  ITGB6 (100022034): integrin subunit beta 6 [K06589]
  ITGB8 (100018731): integrin subunit beta 8 [K06591]
  RB1 (100022630): RB transcriptional corepressor 1 [K06618]
  CDKN1B (100014923): cyclin dependent kinase inhibitor 1B [K06624]
  CDKN1A (100029103): cyclin dependent kinase inhibitor 1A [K06625]
  CCNE1 (100014623): cyclin E1 [K06626]
  CCNE2 (100022654): cyclin E2 [K06626]
  100030421: G1/S-specific cyclin-E2-like [K06626]
  CCNA2 (100017104): cyclin A2 [K06627]
  CCNA1 (100027136): cyclin A1 [K06627]
  ATR (100019691): ATR serine/threonine kinase [K06640; EC 2.7.11.1]
  MDM2 (100021398): MDM2 proto-oncogene [K06643; EC 2.3.2.27]
  103092862: E3 ubiquitin-protein ligase Mdm2-like [K06643; EC 2.3.2.27]
  MHC-I (100009719): BOLA class I histocompatibility antigen, alpha chain BL3-7 [K06751]
  Mhc-1 (100024719): BOLA class I histocompatibility antigen, alpha chain BL3-7-like [K06751]
  MODO-UM (100026156): MHC class I antigen [K06751]
  MODO-UE (100026178): MHC class I antigen [K06751]
  MODO-UJ (100026665): MHC class I antigen [K06751]
  MODO-UI (100026781): MHC class I antigen [K06751]
  Modo-UA (100026802): patr class I histocompatibility antigen, A-5 alpha chain [K06751]
  MODO-UK (100026822): HLA class I histocompatibility antigen, A-69 alpha chain-like [K06751]
  Modo-UT5 (103092123): class I histocompatibility antigen, F10 alpha chain-like [K06751]
  Modo-UT6 (103092429): zinc-alpha-2-glycoprotein-like [K06751]
  103093835: class I histocompatibility antigen, Gogo-OKO alpha chain-like [K06751]
  Modo-UT9 (103093918): zinc-alpha-2-glycoprotein-like [K06751]
  Modo-UT10 (103094094): zinc-alpha-2-glycoprotein-like [K06751]
  103094634: major histocompatibility complex class I-related gene protein-like [K06751]
  103095253: zinc-alpha-2-glycoprotein-like [K06751]
  Modo-UT15 (103096009): zinc-alpha-2-glycoprotein-like [K06751]
  103103471: BOLA class I histocompatibility antigen, alpha chain BL3-7-like [K06751]
  103106169: uncharacterized LOC103106169 [K06751]
  Modo-UT3 (103106351): H-2 class I histocompatibility antigen, alpha chain-like [K06751]
  107651120: RT1 class I histocompatibility antigen, AA alpha chain-like [K06751]
  107651418: mamu class I histocompatibility antigen, alpha chain F-like [K06751]
  MHC-1 (751097): major histocompatibility complex class I [K06751]
  MODO-UG (780946): MHC class I antigen [K06751]
  MODO-UB (790902): MHC class I antigen [K06751]
  MODO-UC (790903): MHC class I antigen [K06751]
  FOXO1 (100021587): forkhead box O1 [K07201]
  MTOR (100619675): mechanistic target of rapamycin [K07203; EC 2.7.11.1]
  EIF4EBP1 (100029774): eukaryotic translation initiation factor 4E binding protein 1 [K07205]
  TSC1 (100017591): tuberous sclerosis 1 [K07206]
  TSC2 (100011431): tuberous sclerosis 2 [K07207]
  RHEB (100018870): Ras homolog enriched in brain [K07208]
  IKBKB (100033031): inhibitor of nuclear factor kappa [K07209; EC 2.7.11.10]
  IKBKG (100022918): inhibitor of nuclear factor kappa [K07210]
  IKBKE (100019578): inhibitor of nuclear factor kappa B kinase subunit epsilon [K07211; EC 2.7.11.10]
  KRAS (554186): KRAS proto-oncogene, GTPase [K07827]
  100022523: GTPase NRas-like [K07828]
  NRAS (554197): neuroblastoma RAS viral oncogene homolog [K07828]
  COL9A1 (100020680): collagen type IX alpha 1 chain [K08131]
  COL9A3 (100025683): collagen type IX alpha 3 chain [K08131]
  COL9A2 (100032118): collagen type IX alpha 2 chain [K08131]
  100012818: casein kinase I-like [K08957; EC 2.7.11.1]
  CSNK1A1 (100023890): casein kinase 1 alpha 1 [K08957; EC 2.7.11.1]
  100619142: casein kinase I-like [K08957; EC 2.7.11.1]
  CREB5 (100032634): cAMP responsive element binding protein 5 [K09047]
  CREB3L1 (100015046): cAMP responsive element binding protein 3 like 1 [K09048]
  CREB3L2 (100017208): cAMP responsive element binding protein 3 like 2 [K09048]
  CREB3L4 (100020067): cAMP responsive element binding protein 3 like 4 [K09048]
  CREB3L3 (100022547): cAMP responsive element binding protein 3 like 3 [K09048]
  CREB3 (103104366): cAMP responsive element binding protein 3 [K09048]
  HES7 (100014586): hes family bHLH transcription factor 7 [K09087]
  HES6 (100022076): hes family bHLH transcription factor 6 [K09087]
  HES2 (100026690): hes family bHLH transcription factor 2 [K09087]
  HEY1 (100019853): hes related family bHLH transcription factor with YRPW motif 1 [K09091]
  HEY2 (100024117): hes related family bHLH transcription factor with YRPW motif 2 [K09091]
  HEYL (100032013): hes related family bHLH transcription factor with YRPW motif-like [K09091]
  IRF1 (100018712): interferon regulatory factor 1 [K09444]
  CCND2 (100016259): cyclin D2 [K10151]
  CCND3 (100027538): cyclin D3 [K10152]
  100010939: tubulin gamma-1 chain [K10389]
  100011615: tubulin gamma-1 chain-like [K10389]
  UBE3A (100013023): ubiquitin protein ligase E3A [K10587; EC 2.3.2.26]
  UBR4 (100027779): ubiquitin protein ligase E3 component n-recognin 4 [K10691; EC 2.3.2.27]
  TERT (103104146): telomerase reverse transcriptase [K11126; EC 2.7.7.49]
  JAK1 (100031307): Janus kinase 1 [K11217; EC 2.7.10.2]
  TYK2 (100012931): tyrosine kinase 2 [K11219; EC 2.7.10.2]
  STAT1 (100028917): signal transducer and activator of transcription 1 [K11220]
  TADA3 (100014250): transcriptional adaptor 3 [K11315]
  PPP2R3B (100011289): protein phosphatase 2 regulatory subunit B''beta [K11583]
  PPP2R3C (100011688): protein phosphatase 2 regulatory subunit B''gamma [K11583]
  PPP2R3A (100016573): protein phosphatase 2 regulatory subunit B''alpha [K11583]
  PPP2R5D (100010758): protein phosphatase 2 regulatory subunit B'delta [K11584]
  PPP2R5A (100016488): protein phosphatase 2 regulatory subunit B'alpha [K11584]
  PPP2R5C (100017824): protein phosphatase 2 regulatory subunit B'gamma [K11584]
  PPP2R5E (100022186): protein phosphatase 2 regulatory subunit B'epsilon [K11584]
  CHD4 (100015394): chromodomain helicase DNA binding protein 4 [K11643; EC 5.6.2.-]
  PTGS2 (100024802): prostaglandin-endoperoxide synthase 2 [K11987; EC 1.14.99.1]
  DLG2 (100026349): discs large MAGUK scaffold protein 2 [K12075]
  DLG1 (100017371): discs large MAGUK scaffold protein 1 [K12076]
  ISG15 (100020081): ISG15 ubiquitin-like modifier [K12159]
  NFX1 (100009971): nuclear transcription factor, X-box binding 1 [K12236]
  NHERF1 (100023596): SLC9A3 regulator 1 [K13365]
  BCAP31 (107650310): B-cell receptor-associated protein 31 [K14009]
  BAK1 (100027503): BCL2 antagonist/killer 1 [K14021]
  SCRIB (100016936): scribbled planar cell polarity protein [K16175]
  EIF2AK2 (103106286): eukaryotic translation initiation factor 2 alpha kinase 2 [K16195; EC 2.7.11.1]
  RBL2 (100019136): RB transcriptional corepressor like 2 [K16332]
  THBS1 (100031767): thrombospondin 1 [K16857]
  E2F1 (100032280): E2F transcription factor 1 [K17454]
  100020001: protein kinase [K18952; EC 2.7.11.13]
  100020306: protein kinase [K18952; EC 2.7.11.13]
  PRKCZ (100030202): protein kinase [K18952; EC 2.7.11.13]
  100617582: protein kinase [K18952; EC 2.7.11.13]
  103103873: mucin-16-like [K18952; EC 2.7.11.13]
  COL2A1 (100027887): collagen alpha-1(II) chain [K19719]
  NOTCH2 (100013355): notch 2 [K20994]
  NOTCH3 (100012590): notch 3 [K20995]
  NOTCH4 (100025710): notch 4 [K20996]
  DLG3 (100011645): discs large MAGUK scaffold protein 3 [K21098]

This pathway is Human papillomavirus infection - Monodelphis domestica (gray short-tailed opossum).
KEGG pathway mdo05165
Class: Human Diseases > Infectious disease: viral
